Molybdopterin biosynthesis in Blastochloris tepida

Class: Cofactor biosynthesis. Proteins placed by automatic annotation (unreviewed entries).

Member: molybdopterin synthase (EC 2.8.1.12). Genes: moaE (BLTE_03920, A0A348FWM4)
  2 [molybdopterin-synthase sulfur-carrier protein]-C-terminal-Gly-aminoethanethioate + cyclic pyranopterin phosphate + H2O = molybdopterin + 2 [molybdopterin-synthase sulfur-carrier protein]-C-terminal Gly-Gly + 2 H(+) [RHEA:26333]
Member: molybdopterin adenylyltransferase (EC 2.7.7.75). Genes: mogA (BLTE_23760, A0A348G2A8)
  molybdopterin + ATP + H(+) = adenylyl-molybdopterin + diphosphate [RHEA:31331]
Member: molybdopterin molybdotransferase (EC 2.10.1.1). Genes: moeA (BLTE_23150, A0A348G247)
  adenylyl-molybdopterin + molybdate = Mo-molybdopterin + AMP + H(+) [RHEA:35047]
Member: GTP 3',8-cyclase (EC 4.1.99.22). Genes: moaA_1 (BLTE_09830, A0A348FYB5), moaA_2 (BLTE_10080, A0A348FYE0)
  GTP + AH2 + S-adenosyl-L-methionine = (8S)-3',8-cyclo-7,8-dihydroguanosine 5'-triphosphate + 5'-deoxyadenosine + L-methionine + A + H(+) [RHEA:49576]
Member: cyclic pyranopterin monophosphate synthase (EC 4.6.1.17). Genes: moaC (BLTE_23140, A0A348G246)
  (8S)-3',8-cyclo-7,8-dihydroguanosine 5'-triphosphate = cyclic pyranopterin phosphate + diphosphate [RHEA:49580]
